Vitamin B6 metabolism in Clostridia bacterium UC5.1-2E3 (metagenomic species pangenome msp_0647)
Subsystem of Gut microbiome atlas model msp_0647, a genome-scale metabolic model of Clostridia bacterium UC5.1-2E3 (metagenomic species pangenome msp_0647). It holds 6 reactions.
The model file names no subsystems; reactions are grouped by the subsystem or pathway that their identifiers have in BiGG, VMH, KEGG or MetaCyc, so a group may be only a fragment of its pathway.

- ATP + Pyridoxal => ADP + Pyridoxal phosphate in the cytosol. ATP:pyridoxal 5'-phosphotransferase (EC 2.7.1.35), no gene assigned.
- NADPH + H+ + Pyridoxal => NADP + Pyridoxol in the cytosol. Pyridoxine:NADP+ 4-oxidoreductase (EC 1.1.1.65), no gene assigned.
- 2-Oxoglutarate + 4-(Phosphonooxy)-threonine <=> L-Glutamate + 2-Oxo-3-hydroxy-4-phosphobutanoate in the cytosol. O-Phospho-4-hydroxy-L-threonine:2-oxoglutarate aminotransferase (EC 2.6.1.52), no gene assigned.
- H2O + 4-(Phosphonooxy)-threonine => Phosphate + H+ + 4-Hydroxy-L-threonine in the cytosol. O-Phospho-4-hydroxy-L-threonine phospho-lyase (adding water) (EC 4.2.3.1), no gene assigned.
- NAD + 4-(Phosphonooxy)-threonine <=> NADH + H+ + 2-Amino-3-oxo-4-phosphonooxybutyrate in the cytosol. NAD-dependent threonine 4-phosphate dehydrogenase (EC 1.1.1.262), no gene assigned.
- H+ + 2-Amino-3-oxo-4-phosphonooxybutyrate => CO2 + 3-Amino-2-oxopropyl phosphate in the cytosol. rxn05116, no gene assigned.